UMP biosynthesis via salvage pathway in Ktedonosporobacter rubrisoli

Class: Pyrimidine metabolism. Proteins placed by automatic annotation (unreviewed entries).

Sub-pathway: UMP from uracil
Step 1 of 1: uracil phosphoribosyltransferase (EC 2.4.2.9). Genes: EPA93_26815 (A0A4P6K6N7)
  UMP + diphosphate = 5-phospho-alpha-D-ribose 1-diphosphate + uracil [RHEA:13017]
